Organism: Lutimaribacter saemankumensis. Proteins placed by automatic annotation (unreviewed entries).

Sub-pathway: (R)-pantoate from 3-methyl-2-oxobutanoate
Step 2 of 2: 2-dehydropantoate 2-reductase (EC 1.1.1.169). Genes: SAMN05421850_10256 (A0A1G8J9K1), SAMN05421850_102391 (A0A1G8K3S4)
  (R)-pantoate + NADP(+) = 2-dehydropantoate + NADPH + H(+) [RHEA:16233]

Pathway: (R)-pantothenate biosynthesis (cofactor biosynthesis) in Lutimaribacter saemankumensis.
